phaeogem Halopteris paniculata: propanoate fermentation to 2-methylbutanoate
Organism: Halopteris paniculata
3 reactions and 9 genes.

1. (2S,3S)-3-hydroxy-2-methylbutanoyl-CoA:NAD+ oxidoreductase (1.1.1.178-RXN)
   NAD+ + (2S,3S)-3-hydroxy-2-methylbutanoyl-CoA <-> H+ + NADH + 2-methylacetoacetyl-CoA  (cytosol)
   Genes: H_paniculata_contig11875_1201_1

2. acetyl-CoA C-acyltransferase (METHYLACETOACETYLCOATHIOL-RXN)
   2-methylacetoacetyl-CoA + CoA <-> propanoyl-CoA + acetyl-CoA  (cytosol)
   Genes: (H_paniculata_contig2530_6885_1) or (H_paniculata_contig623_13980_1) or (H_paniculata_contig2147_5653_1) or (H_paniculata_contig15_2976_1) or (H_paniculata_contig19183_4821_1) or (H_paniculata_contig1653_3718_1)

3. 2-methyl branched chain acyl-CoA dehydrogenase (2-METHYLACYL-COA-DEHYDROGENASE-RXN)
   (2S)-2-methylbutanoyl-CoA + an oxidized electron-transfer flavoprotein + H+ <-> (E)-2-methylcrotonoyl-CoA + a reduced electron-transfer flavoprotein  (cytosol)
   Genes: (H_paniculata_contig5430_12879_1) or (H_paniculata_contig7722_15745_1)

Genes: H_paniculata_contig11875_1201_1, H_paniculata_contig5430_12879_1, H_paniculata_contig7722_15745_1, H_paniculata_contig2530_6885_1, H_paniculata_contig623_13980_1, H_paniculata_contig2147_5653_1, H_paniculata_contig15_2976_1, H_paniculata_contig19183_4821_1, H_paniculata_contig1653_3718_1